Pathway: Fructose and mannose metabolism - Solilutibacter oculi
KEGG pathway lue00051
Organism: Solilutibacter oculi (Prokaryotes > Bacteria > other Gammaproteobacteria > Solilutibacter)
Projected from a reference pathway through KEGG orthologs, so not all of it need apply to this organism.
Only part of this genome's gene assignments is listed here.
Class: Metabolism > Carbohydrate metabolism

GDP-Man biosynthesis, Fru-6P => GDP-Man (module M01000, complete in this genome)
(1) D-Fructose 6-phosphate <=> D-Mannose 6-phosphate. D-Mannose 6-phosphate <=> D-Fructose 6-phosphate (R00772, EC 5.3.1.8). Catalysed by mannose-1-phosphate guanylyltransferase / mannose-6-phosphate isomerase: DCD74_04500, DCD74_08475.
(2) D-Mannose 6-phosphate <=> D-Mannose 1-phosphate (R01818, EC 5.4.2.8). Catalysed by phosphomannomutase / phosphoglucomutase: DCD74_08420, DCD74_09425.
(3) D-Mannose 1-phosphate => GDP-mannose. GTP + D-Mannose 1-phosphate <=> Diphosphate + GDP-mannose (R00885, EC 2.7.7.13). Catalysed by mannose-1-phosphate guanylyltransferase / mannose-6-phosphate isomerase: DCD74_04500, DCD74_08475.

GDP-D-Rha biosynthesis, GDP-Man => GDP-D-Rha (module M01018, complete in this genome)
(1) GDP-mannose => GDP-4-dehydro-6-deoxy-D-mannose. GDP-mannose <=> GDP-4-dehydro-6-deoxy-D-mannose + H2O (R00888, EC 4.2.1.47). Catalysed by GDPmannose 4,6-dehydratase: gmd (DCD74_08530).
(2) GDP-4-dehydro-6-deoxy-D-mannose <=> GDP-6-deoxy-D-mannose. GDP-6-deoxy-D-mannose + NAD+ <=> GDP-4-dehydro-6-deoxy-D-mannose + NADH + H+ (R03397, EC 1.1.1.281). Catalysed by GDP-4-dehydro-6-deoxy-D-mannose reductase: DCD74_08535. Alternatively: GDP-6-deoxy-D-mannose + NADP+ <=> GDP-4-dehydro-6-deoxy-D-mannose + NADPH + H+ (R03399, EC 1.1.1.281). Catalysed by GDP-4-dehydro-6-deoxy-D-mannose reductase: DCD74_08535.

Further reactions
D-Fructose 6-phosphate => D-Fructose 1,6-bisphosphate. ATP + D-Fructose 6-phosphate <=> ADP + D-Fructose 1,6-bisphosphate (R00756, EC 2.7.1.11). Catalysed by ATP-dependent phosphofructokinase / diphosphate-dependent phosphofructokinase: DCD74_12410.
D-Fructose 1,6-bisphosphate => D-Fructose 6-phosphate. D-Fructose 1,6-bisphosphate + H2O <=> D-Fructose 6-phosphate + Orthophosphate (R00762, EC 3.1.3.11). Catalysed by fructose-1,6-bisphosphatase I: DCD74_10110.
D-Fructose 6-phosphate <=> D-Fructose 1,6-bisphosphate. Diphosphate + D-Fructose 6-phosphate <=> Orthophosphate + D-Fructose 1,6-bisphosphate (R00764, EC 2.7.1.90). Catalysed by ATP-dependent phosphofructokinase / diphosphate-dependent phosphofructokinase: DCD74_12410.
D-Fructose 1,6-bisphosphate <=> D-Glyceraldehyde 3-phosphate. D-Fructose 1,6-bisphosphate <=> Glycerone phosphate + D-Glyceraldehyde 3-phosphate (R01068, EC 4.1.2.13). Catalysed by fructose-bisphosphate aldolase, class I: DCD74_00390.
D-Glyceraldehyde 3-phosphate <=> Glycerone phosphate (R01015, EC 5.3.1.1). Catalysed by triosephosphate isomerase (TIM): DCD74_03360.
D-Fructose 1-phosphate <=> Glycerone phosphate + D-Glyceraldehyde (R02568, EC 4.1.2.13). Catalysed by fructose-bisphosphate aldolase, class I: DCD74_00390.
D-Mannose => D-Mannose 6-phosphate. Protein N(pi)-phospho-L-histidine + D-Mannose <=> Protein histidine + D-Mannose 6-phosphate (R02630, EC 2.7.1.191). Catalysed by mannose PTS system EIIA component: DCD74_07785.

Modules complete in this genome
GDP-Man biosynthesis, Fru-6P => GDP-Man (M01000)
GDP-D-Rha biosynthesis, GDP-Man => GDP-D-Rha (M01018)
